Pathway: Pinene, camphor and geraniol degradation - Dyella caseinilytica
KEGG pathway dcs00907
Organism: Dyella caseinilytica (Prokaryotes > Bacteria > other Gammaproteobacteria > Dyella)
Projected from a reference pathway through KEGG orthologs, so not all of it need apply to this organism.
Class: Metabolism > Metabolism of terpenoids and polyketides

## Reactions
3-Hydroxy-3-(4-methylpent-3-en-1-yl)glutaryl-CoA => 7-Methyl-3-oxo-6-octenoyl-CoA. 3-Hydroxy-3-(4-methylpent-3-en-1-yl)glutaryl-CoA <=> 7-Methyl-3-oxo-6-octenoyl-CoA + Acetate (R08090, EC 4.1.3.4). Catalysed by hydroxymethylglutaryl-CoA lyase: ISN74_04970.
7-Methyl-3-oxo-6-octenoyl-CoA => 5-Methylhex-4-enoyl-CoA. 7-Methyl-3-oxo-6-octenoyl-CoA + CoA <=> 5-Methylhex-4-enoyl-CoA + Acetyl-CoA (R08091, EC 2.3.1.16). Catalysed by acetyl-CoA acyltransferase: ISN74_10530.
(2E)-5-Methylhexa-2,4-dienoyl-CoA => 3-Hydroxy-5-methylhex-4-enoyl-CoA. (2E)-5-Methylhexa-2,4-dienoyl-CoA + H2O <=> 3-Hydroxy-5-methylhex-4-enoyl-CoA (R08093, EC 4.2.1.17). Catalysed by 3-hydroxyacyl-CoA dehydrogenase / enoyl-CoA hydratase / 3-hydroxybutyryl-CoA epimerase: ISN74_07390.
3-Hydroxy-5-methylhex-4-enoyl-CoA => 5-Methyl-3-oxo-4-hexenoyl-CoA. 3-Hydroxy-5-methylhex-4-enoyl-CoA + NAD+ <=> 5-Methyl-3-oxo-4-hexenoyl-CoA + NADH + H+ (R08094, EC 1.1.1.35). Catalysed by 3-hydroxyacyl-CoA dehydrogenase / enoyl-CoA hydratase / 3-hydroxybutyryl-CoA epimerase: ISN74_07390.
5-Methyl-3-oxo-4-hexenoyl-CoA => 3-Methylcrotonyl-CoA. 5-Methyl-3-oxo-4-hexenoyl-CoA + CoA <=> 3-Methylcrotonyl-CoA + Acetyl-CoA (R08095, EC 2.3.1.16). Catalysed by acetyl-CoA acyltransferase: ISN74_10530.
cis-2-Methyl-5-isopropylhexa-2,5-dienoyl-CoA => 3-Hydroxy-2,6-dimethyl-5-methylene-heptanoyl-CoA. cis-2-Methyl-5-isopropylhexa-2,5-dienoyl-CoA + H2O <=> 3-Hydroxy-2,6-dimethyl-5-methylene-heptanoyl-CoA (R06411, EC 4.2.1.17). Catalysed by 3-hydroxyacyl-CoA dehydrogenase / enoyl-CoA hydratase / 3-hydroxybutyryl-CoA epimerase: ISN74_07390.
trans-2-Methyl-5-isopropylhexa-2,5-dienoyl-CoA => 3-Hydroxy-2,6-dimethyl-5-methylene-heptanoyl-CoA. trans-2-Methyl-5-isopropylhexa-2,5-dienoyl-CoA + H2O <=> 3-Hydroxy-2,6-dimethyl-5-methylene-heptanoyl-CoA (R06412, EC 4.2.1.17). Catalysed by 3-hydroxyacyl-CoA dehydrogenase / enoyl-CoA hydratase / 3-hydroxybutyryl-CoA epimerase: ISN74_07390.
Links (R)-(+)-Citronellal and Citronellate. (R)-(+)-Citronellal + NAD+ + H2O <=> Citronellate + NADH + H+ (R08087, EC 1.2.1.-). Catalysed by citronellol/citronellal dehydrogenase: ISN74_02115.
Links (S)-(-)-Citronellal and Citronellate. (S)-(-)-Citronellal + NAD+ + H2O <=> Citronellate + NADH + H+ (R08096, EC 1.2.1.-). Catalysed by citronellol/citronellal dehydrogenase: ISN74_02115.
Links beta-Citronellol and (R)-(+)-Citronellal. beta-Citronellol + NAD+ <=> (R)-(+)-Citronellal + NADH + H+ (R10125, EC 1.1.1.-). Catalysed by citronellol/citronellal dehydrogenase: ISN74_02115.
Links (-)-Citronellol and (S)-(-)-Citronellal. (-)-Citronellol + NAD+ <=> (S)-(-)-Citronellal + NADH + H+ (R10126, EC 1.1.1.-). Catalysed by citronellol/citronellal dehydrogenase: ISN74_02115.
